Path2Models BMID000000141736: Tropane, piperidine and pyridine alkaloid biosynthesis
Organism: Sclerotinia sclerotiorum (strain ATCC 18683 / 1980 / Ss-1)
4 reactions and 7 genes.
The model assigns no subsystems; reactions are grouped by the KEGG pathway of their KEGG reaction, so a group may be only a fragment of its pathway. Arrows are two-way because the pipeline did not curate directions.

1. L-Phenylalanine:2-oxoglutarate aminotransferase, EC 2.6.1.1, 2.6.1.24, 2.6.1.42, 2.6.1.5, 2.6.1.57, 2.6.1.58, 2.6.1.60, 2.6.1.7, 2.6.1.9
   2-oxoglutarate + L-phenylalanine ⇌ keto-phenylpyruvate + L-glutamate  (intracellular)
   Genes: SS1G_10035 or SS1G_01973 or SS1G_03827 or SS1G_14097

2. L-phenylalanine:pyruvate aminotransferase, EC 2.6.1.58
   pyruvate + L-phenylalanine ⇌ keto-phenylpyruvate + L-alanine zwitterion  (intracellular)
   Genes: SS1G_01973 or SS1G_03827 or SS1G_10035 or SS1G_14097

3. primary-amine oxidase, EC 1.4.3.21, 1.4.3.6
   H(+) + NH4(+) + 1-methylpyrrolinium + hydrogen peroxide ⇌ H(+) + N-methylputrescinium(2+) + dioxygen  (intracellular)
   Genes: SS1G_04591 or SS1G_11146 or SS1G_12311

4. primary-amine oxidase, EC 1.4.3.21
   H(+) + H2O + dioxygen + cadaverine ⇌ H(+) + NH4(+) + hydrogen peroxide + 5-aminopentanal  (intracellular)
   Genes: SS1G_04591 or SS1G_11146 or SS1G_12311

Genes: SS1G_10035, SS1G_01973, SS1G_03827, SS1G_14097, SS1G_04591, SS1G_11146, SS1G_12311